Charcot-Marie-Tooth disease recessive intermediate A
Mus musculus, Rat Genome Database disease ontology annotations

A Charcot-Marie-Tooth disease intermediate type that has material basis in homozygous mutation in the GDAP1 gene on chromosome 8q21.

Identifier: DOID:0110201
Synonyms: autosomal recessive intermediate Charcot-Marie-Tooth disease type A; Charcot-Marie-Tooth neuropathy, recessive intermediate A; CMTRIA; RI-CMTA
Parent terms: is a Charcot-Marie-Tooth disease intermediate type; is a autosomal recessive disease
Evidence codes: ISO sequence orthology

Genes annotated directly (4):
- Acox1 (acyl-Coenzyme A oxidase 1, palmitoyl): ISO from ClinVar PMID:25326637
- Bicd2 (BICD cargo adaptor 2): ISO from ClinVar PMID:21208200
- Col5a1 (collagen, type V, alpha 1): ISO from ClinVar PMID:25326637
- Gdap1 (ganglioside-induced differentiation-associated-protein 1): ISO from CTD; ISO from OMIM; ISO from ClinVar PMID:11743579
